Organism: Smittium mucronatum. Proteins placed by automatic annotation (unreviewed entries).

Member: tetrahydrofolate synthase (EC 6.3.2.17). Genes: AYI68_g2198 (A0A1R0H3F6)
  (6S)-5,6,7,8-tetrahydrofolyl-(gamma-L-Glu)(n) + L-glutamate + ATP = (6S)-5,6,7,8-tetrahydrofolyl-(gamma-L-Glu)(n+1) + ADP + phosphate + H(+) [RHEA:10580]
Other members. Genes: AYI68_g2395 (A0A1R0H2S8)

Pathway: tetrahydrofolylpolyglutamate biosynthesis (cofactor biosynthesis) in Smittium mucronatum.
